A KEGG organism pathway
Organism: Corylus avellana (European hazelnut) (Eukaryotes > Plants > Eudicots > Birch family)
The steps and any description are KEGG's general ones. This genome's genes are matched to them by orthology.

[Reaction sequence 1 (genes listed for only part of it)]
Step 1: D-Galactose <=> alpha-D-Galactose (R10619, EC 5.1.3.3). Catalysed by aldose 1-epimerase: 132181148, 132184155, 132173781, 132174932.
Step 2: alpha-D-Galactose => alpha-D-Galactose 1-phosphate. Reaction R01092. No gene is listed for this step.
Step 3: alpha-D-Galactose 1-phosphate + UDP-glucose <=> UDP-alpha-D-galactose + D-Glucose 1-phosphate. UDP-glucose + alpha-D-Galactose 1-phosphate <=> D-Glucose 1-phosphate + UDP-alpha-D-galactose (R00955, EC 2.7.7.12). Catalysed by UDPglucose--hexose-1-phosphate uridylyltransferase: 132191771.
Step 4: UDP-alpha-D-galactose <=> UDP-glucose. UDP-glucose <=> UDP-alpha-D-galactose (R00291, EC 5.1.3.2). Catalysed by UDP-glucose 4-epimerase: 132175972, 132173386, 132173976.

[Further reactions]
D-Tagatose 6-phosphate <=> D-Tagatose 1,6-bisphosphate. D-Tagatose 6-phosphate + ATP <=> D-Tagatose 1,6-bisphosphate + ADP (R03236, EC 2.7.1.11). Catalysed by 6-phosphofructokinase 1: 132189106, PFK1 (132165452), PFK4 (132190597), PFK2 (132170226), 132181405, 132170795, PFK5 (132186600), 132186660.
D-Tagatose 6-phosphate <=> D-Tagatose 1,6-bisphosphate. CTP + D-Tagatose 6-phosphate <=> CDP + D-Tagatose 1,6-bisphosphate (R03237, EC 2.7.1.11). Catalysed by 6-phosphofructokinase 1: 132189106, PFK1, PFK4, PFK2, 132181405, 132170795, PFK5, 132186660.
D-Tagatose 6-phosphate <=> D-Tagatose 1,6-bisphosphate. UTP + D-Tagatose 6-phosphate <=> UDP + D-Tagatose 1,6-bisphosphate (R03238, EC 2.7.1.11). Catalysed by 6-phosphofructokinase 1: 132189106, PFK1, PFK4, PFK2, 132181405, 132170795, PFK5, 132186660.
D-Tagatose 6-phosphate <=> D-Tagatose 1,6-bisphosphate. ITP + D-Tagatose 6-phosphate <=> IDP + D-Tagatose 1,6-bisphosphate (R03239, EC 2.7.1.11). Catalysed by 6-phosphofructokinase 1: 132189106, PFK1, PFK4, PFK2, 132181405, 132170795, PFK5, 132186660.
alpha-D-Galactose 1-phosphate <=> UDP-alpha-D-galactose. UTP + alpha-D-Galactose 1-phosphate <=> Diphosphate + UDP-alpha-D-galactose (R00502, EC 2.7.7.64). Catalysed by UDP-sugar pyrophosphorylase: USP (132185829).
Lactose => alpha-D-Glucose + D-Galactose. Lactose + H2O <=> alpha-D-Glucose + D-Galactose (R01678, EC 3.2.1.23). Catalysed by beta-galactosidase: 132178937; beta-galactosidase: BGAL17 (132186570).
alpha-D-Glucose <=> alpha-D-Glucose 6-phosphate. ATP + alpha-D-Glucose <=> ADP + alpha-D-Glucose 6-phosphate (R01786, EC 2.7.1.1). Catalysed by hexokinase: 132187332, 132164131, 132165572, 132166576, HXK3 (132190453), 132186420.
Galactan => D-Galactose. Galactan + H2O <=> D-Galactose + Galactan (R01105, EC 3.2.1.23). Catalysed by beta-galactosidase: 132178937.
UDP-alpha-D-galactose => alpha-D-Galactosyl-(1->3)-1D-myo-inositol. UDP-alpha-D-galactose + myo-Inositol <=> UDP + alpha-D-Galactosyl-(1->3)-1D-myo-inositol (R01192, EC 2.4.1.123). Catalysed by inositol 3-alpha-galactosyltransferase: 132162743, 132176589, GOLS4 (132180114), 132170507, GOLS1 (132170992), 132171960, 132172140.
alpha-D-Galactosyl-(1->3)-1D-myo-inositol <=> D-Galactose + myo-Inositol. alpha-D-Galactosyl-(1->3)-1D-myo-inositol + H2O <=> myo-Inositol + D-Galactose (R01194, EC 3.2.1.22). Catalysed by alpha-galactosidase: 132183737, 132185645, 132186055.
Sucrose + alpha-D-Galactosyl-(1->3)-1D-myo-inositol => Raffinose. alpha-D-Galactosyl-(1->3)-1D-myo-inositol + Sucrose <=> myo-Inositol + Raffinose (R02411, EC 2.4.1.82). Catalysed by raffinose synthase: 132176550, DIN10 (132165957), SIP2 (132191369), 132183045, 132173950.
Raffinose => Sucrose. Raffinose + H2O <=> D-Galactose + Sucrose (R01103, EC 3.2.1.22). Catalysed by alpha-galactosidase: 132183737, 132185645, 132186055.
Sucrose => D-Glucose + D-Fructose. Sucrose + H2O <=> D-Fructose + D-Glucose (R00801, EC 3.2.1.20, 3.2.1.26). Catalysed by alpha-glucosidase: 132179235, 132169625, 132171586; beta-fructofuranosidase: 132187329, 132187459, 132176597, 132187598, 132187635, 132180805, 132192240, 132186512, 132186513.
Raffinose => Melibiose. Raffinose + H2O <=> Melibiose + D-Fructose (R02410, EC 3.2.1.26). Catalysed by beta-fructofuranosidase: 132187329, 132187459, 132176597, 132187598, 132187635, 132180805, 132192240, 132186512, 132186513.
Melibiose => D-Galactose + D-Glucose. Melibiose + H2O <=> D-Galactose + D-Glucose (R01101, EC 3.2.1.22). Catalysed by alpha-galactosidase: 132183737, 132185645, 132186055.
Raffinose => Stachyose. alpha-D-Galactosyl-(1->3)-1D-myo-inositol + Raffinose <=> myo-Inositol + Stachyose (R03418, EC 2.4.1.67). Catalysed by stachyose synthetase: STS (132168476).
Stachyose => D-Galactose + Raffinose. Stachyose + H2O <=> Raffinose + D-Galactose (R03634, EC 3.2.1.22). Catalysed by alpha-galactosidase: 132183737, 132185645, 132186055.
Stachyose => D-Gal alpha 1->6D-Gal alpha 1->6D-Glucose. Stachyose + H2O <=> D-Gal alpha 1->6D-Gal alpha 1->6D-Glucose + D-Fructose (R03635, EC 3.2.1.26). Catalysed by beta-fructofuranosidase: 132187329, 132187459, 132176597, 132187598, 132187635, 132180805, 132192240, 132186512, 132186513.
D-Gal alpha 1->6D-Gal alpha 1->6D-Glucose => Melibiose + D-Galactose. D-Gal alpha 1->6D-Gal alpha 1->6D-Glucose + H2O <=> D-Galactose + Melibiose (R05549, EC 3.2.1.22). Catalysed by alpha-galactosidase: 132183737, 132185645, 132186055.
D-Glucose 1-phosphate <=> UDP-glucose. UTP + D-Glucose 1-phosphate <=> Diphosphate + UDP-glucose (R00289, EC 2.7.7.64, 2.7.7.9). Catalysed by UTP--glucose-1-phosphate uridylyltransferase: 132187122, 132181251; UDP-sugar pyrophosphorylase: USP.
D-Glucose 1-phosphate <=> alpha-D-Glucose 6-phosphate (R00959, EC 5.4.2.2). Catalysed by phosphoglucomutase: 132180068, PGM (132180914).
3-beta-D-Galactosyl-sn-glycerol <=> Glycerol + D-Galactose. 3-beta-D-Galactosyl-sn-glycerol + H2O <=> D-Galactose + Glycerol (R01104, EC 3.2.1.22). Catalysed by alpha-galactosidase: 132183737, 132185645, 132186055.
Epimelibiose <=> D-Mannose + D-Galactose. Epimelibiose + H2O <=> D-Mannose + D-Galactose (R01329, EC 3.2.1.22). Catalysed by alpha-galactosidase: 132183737, 132185645, 132186055.
Melibiitol <=> D-Sorbitol + D-Galactose. Melibiitol + H2O <=> D-Sorbitol + D-Galactose (R02926, EC 3.2.1.22). Catalysed by alpha-galactosidase: 132183737, 132185645, 132186055.

Name of this pathway: Galactose metabolism - Corylus avellana (European hazelnut)
KEGG pathway cave00052
Class: Metabolism > Carbohydrate metabolism
